One subsystem of EMBL GEMs Erythrobacter vulgaris, a genome-scale metabolic model of Erythrobacter vulgaris: 13 reactions and 13 genes.
The model file names no subsystems; reactions are grouped by the subsystem or pathway that their identifiers have in BiGG, VMH, KEGG or MetaCyc, so a group may be only a fragment of its pathway.

reaction | equation | compartment | EC | gene rule | PMID
Enolase | D-Glycerate 2-phosphate ⇌ H2O + Phosphoenolpyruvate | cytosol | 4.2.1.11 | WP_040963689.1 | -
Pyruvate kinase | ADP + H+ + Phosphoenolpyruvate → ATP + Pyruvate | cytosol | 2.7.1.40 | WP_040963442.1 or WP_040966241.1 | -
Fructose-bisphosphate aldolase | D-Fructose 1,6-bisphosphate ⇌ Dihydroxyacetone phosphate + Glyceraldehyde 3-phosphate | cytosol | 4.1.2.13 | WP_040965959.1 | -
Triose-phosphate isomerase | Dihydroxyacetone phosphate ⇌ Glyceraldehyde 3-phosphate | cytosol | 5.3.1.1 | WP_040963853.1 | -
Glyceraldehyde-3-phosphate dehydrogenase | Glyceraldehyde 3-phosphate + NAD+ + Phosphate ⇌ 3-Phospho-D-glyceroyl phosphate + H+ + NADH | cytosol | 1.2.1.59 | WP_040965956.1 | -
Glyceraldehyde-3-phosphate dehydrogenase (NAD(P)+) (phosphorylating) | 3-Phospho-D-glyceroyl phosphate + H+ + NADPH → Glyceraldehyde 3-phosphate + NADP+ + Phosphate | cytosol | 1.2.1.59 | WP_040965956.1 | -
Phosphoglycerate kinase | 3-Phospho-D-glycerate + ATP ⇌ 3-Phospho-D-glyceroyl phosphate + ADP | cytosol | 2.7.2.3 | WP_040963853.1 | -
Fructose-bisphosphatase | D-Fructose 1,6-bisphosphate + H2O → D-Fructose 6-phosphate + Phosphate | cytosol | 3.1.3.11 | WP_040964353.1 or WP_040964394.1 | -
Glucose 6 phosphate isomerase | Beta D glucose 6 phosphate ⇌ D-Fructose 6-phosphate | cytosol | 5.3.1.9 | WP_040965896.1 | -
Glucose-6-phosphate isomerase | D-Glucose 6-phosphate ⇌ D-Fructose 6-phosphate | cytosol | 5.3.1.9 | WP_040965896.1 | -
Hexokinase (D-glucose:ATP) | ATP + D-Glucose → ADP + D-Glucose 6-phosphate + H+ | cytosol | 2.7.1.2 | WP_040965103.1 | -
PEPCK re | GTP + Oxaloacetate → CO2 + GDP + Phosphoenolpyruvate | cytosol | 4.1.1.32 | WP_052399822.1 | -
Phosphoglycerate mutase | D-Glycerate 2-phosphate ⇌ 3-Phospho-D-glycerate | cytosol | 5.4.2.12 | WP_040964168.1 or WP_040964382.1 | -

Subsystem: Glycolysis / Gluconeogenesis